Regulon: Gorai.001G087400 targets
Species: Gossypium raimondii
Database: PlantRegMap
Method: promoter scan with the factor's binding motif, no further support

Genes with the motif in their promoter (219):
Gorai.001G000700, Gorai.001G057100, Gorai.001G068000, Gorai.001G092900, Gorai.001G110000, Gorai.001G112400, Gorai.001G115700, Gorai.001G134800, Gorai.001G146500, Gorai.001G156100, Gorai.001G168000, Gorai.001G173900, Gorai.001G174000, Gorai.001G201700, Gorai.001G250200, Gorai.001G259600, Gorai.002G019100, Gorai.002G021900, Gorai.002G049200, Gorai.002G050300, Gorai.002G060600, Gorai.002G063600, Gorai.002G071200, Gorai.002G100400, Gorai.002G116600,
Gorai.002G228200, Gorai.002G241100, Gorai.002G241900, Gorai.002G247800, Gorai.002G266200, Gorai.003G014200, Gorai.003G023700, Gorai.003G029100, Gorai.003G034200, Gorai.003G057600, Gorai.003G075100, Gorai.003G103400, Gorai.003G123600, Gorai.003G158800, Gorai.004G027900, Gorai.004G033300, Gorai.004G061900, Gorai.004G081800, Gorai.004G093500, Gorai.004G103500, Gorai.004G149300, Gorai.004G169600, Gorai.004G182600, Gorai.004G182800, Gorai.004G211800,
Gorai.004G231500, Gorai.005G028500, Gorai.005G031800, Gorai.005G037900, Gorai.005G043400, Gorai.005G075900, Gorai.005G078200, Gorai.005G081900, Gorai.005G093900, Gorai.005G115100, Gorai.005G143800, Gorai.005G165300, Gorai.005G166600, Gorai.005G168800, Gorai.005G170400, Gorai.005G187200, Gorai.005G203700, Gorai.005G214300, Gorai.005G267500, Gorai.006G005200, Gorai.006G008800, Gorai.006G017300, Gorai.006G020200, Gorai.006G039300, Gorai.006G049500,
Gorai.006G052200, Gorai.006G054900, Gorai.006G089900, Gorai.006G093700, Gorai.006G094100, Gorai.006G111600, Gorai.006G125800, Gorai.006G129900, Gorai.006G140600, Gorai.006G141000, Gorai.006G163500, Gorai.006G170300, Gorai.006G182300, Gorai.006G193100, Gorai.006G212000, Gorai.006G268800, Gorai.007G066600, Gorai.007G122000, Gorai.007G132400, Gorai.007G132900, Gorai.007G149400, Gorai.007G149500, Gorai.007G150500, Gorai.007G183600, Gorai.007G189100,
Gorai.007G282000, Gorai.007G293000, Gorai.007G298800, Gorai.007G360100, Gorai.007G374100, Gorai.007G379500, Gorai.008G025300, Gorai.008G041500, Gorai.008G078500, Gorai.008G087200, Gorai.008G093000, Gorai.008G098600, Gorai.008G100100, Gorai.008G103400, Gorai.008G109100, Gorai.008G113700, Gorai.008G125400, Gorai.008G210700, Gorai.008G224500, Gorai.008G249300, Gorai.008G292000, Gorai.008G294800, Gorai.009G000800, Gorai.009G007600, Gorai.009G009300,
Gorai.009G036100, Gorai.009G057900, Gorai.009G072200, Gorai.009G084200, Gorai.009G123300, Gorai.009G133000, Gorai.009G142900, Gorai.009G150200, Gorai.009G157100, Gorai.009G162100, Gorai.009G188700, Gorai.009G188800, Gorai.009G193700, Gorai.009G212700, Gorai.009G228400, Gorai.009G254900, Gorai.009G310500, Gorai.009G321800, Gorai.009G338100, Gorai.009G361900, Gorai.009G374400, Gorai.009G407100, Gorai.009G434200, Gorai.009G434300, Gorai.010G023500,
Gorai.010G079600, Gorai.010G087600, Gorai.010G087800, Gorai.010G097500, Gorai.010G106900, Gorai.010G120500, Gorai.010G139800, Gorai.010G171800, Gorai.010G182600, Gorai.010G205900, Gorai.010G206600, Gorai.010G206800, Gorai.010G212100, Gorai.010G229300, Gorai.010G244500, Gorai.010G249400, Gorai.010G256200, Gorai.011G033000, Gorai.011G060400, Gorai.011G111600, Gorai.011G120100, Gorai.011G138300, Gorai.011G150100, Gorai.011G179800, Gorai.011G180300,
Gorai.011G180600, Gorai.011G181000, Gorai.011G202200, Gorai.011G203100, Gorai.011G214400, Gorai.011G262800, Gorai.011G265700, Gorai.011G292900, Gorai.011G293200, Gorai.012G047200, Gorai.012G048400, Gorai.012G056300, Gorai.012G059700, Gorai.012G062000, Gorai.012G074600, Gorai.012G076100, Gorai.012G082100, Gorai.012G095700, Gorai.012G097700, Gorai.012G115800, Gorai.012G126000, Gorai.012G177300, Gorai.013G011600, Gorai.013G024400, Gorai.013G041300,
Gorai.013G061000, Gorai.013G074800, Gorai.013G075600, Gorai.013G084100, Gorai.013G102400, Gorai.013G103100, Gorai.013G123700, Gorai.013G128500, Gorai.013G152400, Gorai.013G166500, Gorai.013G182700, Gorai.013G196900, Gorai.013G199900, Gorai.013G211800, Gorai.013G219000, Gorai.013G229500, Gorai.013G231500, Gorai.013G240400, Gorai.N011300
